Heme O biosynthesis in Agrococcus casei LMG 22410

Class: Porphyrin-containing compound metabolism. Proteins placed by automatic annotation (unreviewed entries).

Sub-pathway: heme O from protoheme
Step 1 of 1: heme o synthase (EC 2.5.1.141). Genes: ctaB (CZ674_06215, A0A1R4FRW3)
  heme b + (2E,6E)-farnesyl diphosphate + H2O = Fe(II)-heme o + diphosphate [RHEA:28070]
